Organism: Bordetella trematum. Proteins placed by automatic annotation (unreviewed entries).

Member: chorismate lyase (EC 4.1.3.40). Genes: ubiC (SAMEA3906487_03500, A0A157R5U6)
  chorismate = 4-hydroxybenzoate + pyruvate [RHEA:16505]
Member: 4-hydroxybenzoate polyprenyltransferase (EC 2.5.1.39). Genes: ubiA (SAMEA3906487_01346, A0A157SDV2)
  all-trans-octaprenyl diphosphate + 4-hydroxybenzoate = 4-hydroxy-3-(all-trans-octaprenyl)benzoate + diphosphate [RHEA:27782]
Member: 2-methoxy-6-polyprenyl-1,4-benzoquinol methylase (EC 2.1.1.201); demethylmenaquinone methyltransferase (EC 2.1.1.163). Genes: ubiE (SAMEA3906487_00839, A0A157REY8)
  a 2-methoxy-6-(all-trans-polyprenyl)benzene-1,4-diol + S-adenosyl-L-methionine = a 5-methoxy-2-methyl-3-(all-trans-polyprenyl)benzene-1,4-diol + S-adenosyl-L-homocysteine + H(+) [RHEA:28286]
  a 2-demethylmenaquinol + S-adenosyl-L-methionine = a menaquinol + S-adenosyl-L-homocysteine + H(+) [RHEA:42640]
Member: 4-hydroxy-3-polyprenylbenzoate decarboxylase (EC 4.1.1.98). Genes: ubiD (SAMEA3906487_02165, A0A157Q4E2)
  a 4-hydroxy-3-(all-trans-polyprenyl)benzoate + H(+) = a 2-(all-trans-polyprenyl)phenol + CO2 [RHEA:41680]
Member: 3-demethylubiquinol 3-O-methyltransferase (EC 2.1.1.64); 2-polyprenyl-6-hydroxyphenol methylase (EC 2.1.1.222). Genes: pufX_2 (SAMEA3906487_03854, A0A157SV54)
  a 3-demethylubiquinol + S-adenosyl-L-methionine = a ubiquinol + S-adenosyl-L-homocysteine + H(+) [RHEA:44380]
  a 3-(all-trans-polyprenyl)benzene-1,2-diol + S-adenosyl-L-methionine = a 2-methoxy-6-(all-trans-polyprenyl)phenol + S-adenosyl-L-homocysteine + H(+) [RHEA:31411]
Member: 3-demethoxyubiquinol 3-hydroxylase (EC 1.14.99.60). Genes: coq7 (SAMEA3906487_01798, A0A157SG97)
  a 5-methoxy-2-methyl-3-(all-trans-polyprenyl)benzene-1,4-diol + AH2 + O2 = a 3-demethylubiquinol + A + H2O [RHEA:50908]
Other members. Genes: ubiJ (SAMEA3906487_00825, A0A157QDM3), ubiB (SAMEA3906487_00824, A0A157QE35), ubiH (SAMEA3906487_00360, A0A157R9J3), visC (SAMEA3906487_00946, A0A157SBT3), yqiC (SAMEA3906487_03623, A0A157SS82)

Pathway: ubiquinone biosynthesis (cofactor biosynthesis) in Bordetella trematum.
